Pathway: Glycosphingolipid biosynthesis - ganglio series - Mirounga angustirostris (Northern elephant seal)
KEGG pathway mano00604
Organism: Mirounga angustirostris (Northern elephant seal) (Eukaryotes > Animals > Mammals > Carnivora)
Projected from a reference pathway through KEGG orthologs, so not all of it need apply to this organism.
Only part of this genome's gene assignments is listed here.
Class: Metabolism > Glycan biosynthesis and metabolism

Glycosphingolipid biosynthesis, ganglio series, LacCer => GT3 (module M00069, complete in this genome)
Step 1: Lactosylceramide => GM3. CMP-N-acetylneuraminate + Lactosylceramide <=> CMP + GM3 (R05937, EC 2.4.3.9). Catalysed by lactosylceramide alpha-2,3-sialyltransferase (sialyltransferase 9): ST3GAL5 (123851097).
Step 2: GM3 => GD3. CMP-N-acetylneuraminate + GM3 <=> CMP + GD3 (R05940, EC 2.4.3.8). Catalysed by alpha-N-acetylneuraminate alpha-2,8-sialyltransferase (sialyltransferase 8A): ST8SIA1 (123843906).
Step 3: GD3 => GT3. CMP-N-acetylneuraminate + GD3 <=> CMP + GT3 (R05947, EC 2.4.3.8). Catalysed by alpha-N-acetyl-neuraminate alpha-2,8-sialyltransferase (sialyltransferase 8E): ST8SIA5 (123852623); alpha-N-acetylneuraminate alpha-2,8-sialyltransferase (sialyltransferase 8A): ST8SIA1.

Further reactions
* Lactosylceramide => GA2. UDP-N-acetyl-D-galactosamine + Lactosylceramide <=> UDP + GA2 (R05938, EC 2.4.1.92). Catalysed by (N-Acetylneuraminyl)-galactosylglucosylceramide N-acetylgalactosaminyltransferase: B4GALNT1 (123838482).
* GA2 => Asialo-GM1. UDP-D-galactose + GA2 <=> UDP + Asialo-GM1 (R05956, EC 2.4.1.62). Catalysed by ganglioside galactosyltransferase: B3GALT4 (123837625).
* Asialo-GM1 => GM1b. CMP-N-acetylneuraminate + Asialo-GM1 <=> CMP + GM1b (R05957, EC 2.4.3.2). Catalysed by beta-galactoside alpha-2,3-sialyltransferase (sialyltransferase 4A): ST3GAL1 (123858699); beta-galactoside alpha-2,3-sialyltransferase (sialyltransferase 4B): ST3GAL2 (123855279).
* GM1b => GD1c. CMP-N-acetylneuraminate + GM1b <=> CMP + GD1c (R05958). Catalysed by alpha-N-acetyl-neuraminate alpha-2,8-sialyltransferase (sialyltransferase 8E): ST8SIA5.
* GM1b => GD1a. CMP-N-acetylneuraminate + GM1b <=> CMP + GD1a (R05959, EC 2.4.3.7). Catalysed by N-acetylgalactosaminide alpha-2,6-sialyltransferase (sialyltransferase 7D): ST6GALNAC4 (123850029); N-acetylgalactosaminide alpha-2,6-sialyltransferase (sialyltransferase 7E): 123860333.
* GM3 => GM2. UDP-N-acetyl-D-galactosamine + GM3 <=> UDP + GM2 (R05939, EC 2.4.1.92). Catalysed by (N-Acetylneuraminyl)-galactosylglucosylceramide N-acetylgalactosaminyltransferase: B4GALNT1.
* GM2 => GM1. UDP-D-galactose + GM2 <=> UDP + GM1 (R05941, EC 2.4.1.62). Catalysed by ganglioside galactosyltransferase: B3GALT4.
* GM1 => GD1a. CMP-N-acetylneuraminate + GM1 <=> CMP + GD1a (R05942, EC 2.4.3.2). Catalysed by beta-galactoside alpha-2,3-sialyltransferase (sialyltransferase 4A): ST3GAL1; beta-galactoside alpha-2,3-sialyltransferase (sialyltransferase 4B): ST3GAL2.
* GD1a => GT1a. CMP-N-acetylneuraminate + GD1a <=> CMP + GT1a (R05943, EC 2.4.3.-). Catalysed by alpha-N-acetyl-neuraminate alpha-2,8-sialyltransferase (sialyltransferase 8E): ST8SIA5.
* GM1 => GM2. GM1 + H2O <=> GM2 + D-Galactose (R06010, EC 3.2.1.23). Catalysed by beta-galactosidase: GLB1 (123863968).
* GD3 => GD2. UDP-N-acetyl-D-galactosamine + GD3 <=> UDP + GD2 (R05946, EC 2.4.1.92). Catalysed by (N-Acetylneuraminyl)-galactosylglucosylceramide N-acetylgalactosaminyltransferase: B4GALNT1.
* GD2 => GD1b. UDP-D-galactose + GD2 <=> UDP + GD1b (R05948, EC 2.4.1.62). Catalysed by ganglioside galactosyltransferase: B3GALT4.
* GD1b => GT1b. CMP-N-acetylneuraminate + GD1b <=> CMP + GT1b (R05949, EC 2.4.3.2). Catalysed by beta-galactoside alpha-2,3-sialyltransferase (sialyltransferase 4A): ST3GAL1; beta-galactoside alpha-2,3-sialyltransferase (sialyltransferase 4B): ST3GAL2.
* GT1b => GQ1b. CMP-N-acetylneuraminate + GT1b <=> CMP + GQ1b (R05950, EC 2.4.99.-). Catalysed by alpha-N-acetyl-neuraminate alpha-2,8-sialyltransferase (sialyltransferase 8E): ST8SIA5.
* GT3 => GT2. UDP-N-acetyl-D-galactosamine + GT3 <=> UDP + GT2 (R05952, EC 2.4.1.92). Catalysed by (N-Acetylneuraminyl)-galactosylglucosylceramide N-acetylgalactosaminyltransferase: B4GALNT1.
* GT2 => GT1c. UDP-D-galactose + GT2 <=> UDP + GT1c (R05953, EC 2.4.1.62). Catalysed by ganglioside galactosyltransferase: B3GALT4.

Other genes on the map
* SLC33A1 (123863688): MFS transporter, PAT family, solute carrier family 33 (acetyl-CoA transportor), member 1 [K03372; EC 2.3.1.-]

Modules complete in this genome
* Glycosphingolipid biosynthesis, ganglio series, LacCer => GT3 (M00069)
